Vancomycin resistance - Bartonella clarridgeiae
KEGG pathway bcd01502
Organism: Bartonella clarridgeiae (Prokaryotes > Bacteria > Alphaproteobacteria > Bartonella)
Derived from the reference map by orthology, which does not show that the pathway is active here.
Class: Human Diseases > Drug resistance: antimicrobial

[Genes]
ddlB (BARCL_0995): D-alanine--D-alanine ligase [K01921; EC 6.3.2.4]
alr (BARCL_0508): Alanine racemase [K01775; EC 5.1.1.1]
murF (BARCL_1002): UDP-N-acetylmuramoylalanyl-D-glutamyl-2,6-diamin opimelate--D-alanyl-D-alanine ligase [K01929; EC 6.3.2.10]
mraY (BARCL_1001): phospho-N-acetylmuramoyl-pentapeptide-transferase [K01000; EC 2.7.8.13]
murG (BARCL_0998): UDP-N-acetylglucosamine--N-acetylmuramyl-(pentap eptide) pyrophosphoryl-undecaprenol N-acetylglucosamine transferase [K02563; EC 2.4.1.227]
